Organism: Populus trichocarpa
Source: PlantRegMap
Method: promoter motif matches that lie in conserved elements or pass the FunTFBS conservation filter

Targets with a functional binding site (FunTFBS) (13):
Potri.001G041200, Potri.001G140700, Potri.005G084000, Potri.007G037900, Potri.008G029800, Potri.009G077200, Potri.010G194500, Potri.011G076500, Potri.011G101300, Potri.013G048800, Potri.019G020100, Potri.T080200, Potri.T147900

Targets with a motif in a conserved element (53):
Potri.001G004700, Potri.001G210700, Potri.001G233600, Potri.001G239300, Potri.001G248000, Potri.001G470600, Potri.002G112400, Potri.002G113400, Potri.003G106900, Potri.003G115200, Potri.003G143300, Potri.003G149200, Potri.003G164000, Potri.003G171400, Potri.004G103900, Potri.004G112600, Potri.005G260400, Potri.006G061800, Potri.006G082100, Potri.006G139700, Potri.006G239700, Potri.006G264000, Potri.007G048200, Potri.008G006700, Potri.008G069100,
Potri.008G140900, Potri.008G163200, Potri.008G223900, Potri.009G072200, Potri.009G152600, Potri.009G152700, Potri.010G019800, Potri.010G021300, Potri.010G021400, Potri.010G178500, Potri.010G214700, Potri.012G018200, Potri.012G113900, Potri.013G130000, Potri.014G059600, Potri.014G151900, Potri.014G195000, Potri.015G127600, Potri.016G025900, Potri.016G026200, Potri.016G026300, Potri.016G026800, Potri.016G040700, Potri.017G102200, Potri.018G129200,
Potri.019G058300, Potri.019G058400, Potri.019G068400

Regulon: Potri.001G361600 targets
